A KEGG organism pathway
Organism: Peromyscus maniculatus bairdii (prairie deer mouse) (Eukaryotes > Animals > Mammals > Rodents)
Derived from the reference map by orthology, which does not show that the pathway is active here.
Only part of this genome's gene assignments is listed here.

[Reaction sequence 1]
(1) N-Acylsphingosine => Galactosylceramide. UDP-alpha-D-galactose + N-Acylsphingosine <=> UDP + Galactosylceramide (R01500, EC 2.4.1.47). Catalysed by ceramide galactosyltransferase: Ugt8 (102916759).
(2) Galactosylceramide => Sulfatide. 3'-Phosphoadenylyl sulfate + Galactosylceramide <=> Adenosine 3',5'-bisphosphate + Sulfatide (R04017, EC 2.8.2.11). Catalysed by galactosylceramide sulfotransferase: Gal3st1 (102911240).
(3) New starting compound: 1-Alkyl-2-acylglycerol => Galactosyl-1-alkyl-2-acylglycerol. 1-Alkyl-2-acylglycerol + UDP-alpha-D-galactose <=> Galactosyl-1-alkyl-2-acylglycerol + UDP (R10804, EC 2.4.1.47). Catalysed by ceramide galactosyltransferase: Ugt8.
(4) Galactosyl-1-alkyl-2-acylglycerol => Seminolipid. 3'-Phosphoadenylyl sulfate + Galactosyl-1-alkyl-2-acylglycerol <=> Adenosine 3',5'-bisphosphate + Seminolipid (R10805, EC 2.8.2.11). Catalysed by galactosylceramide sulfotransferase: Gal3st1.

[Further reactions]
1-(1-Alkenyl)-sn-glycero-3-phosphocholine => sn-Glycero-3-phosphocholine. 1-(1-Alkenyl)-sn-glycero-3-phosphocholine + H2O <=> Aldehyde + sn-Glycero-3-phosphocholine (R02745, EC 3.3.2.2). Catalysed by alkenylglycerophosphocholine hydrolase: Tmem86a (102908518), Tmem86b (102913343).
sn-Glycero-3-phosphoethanolamine => 1-(1-Alkenyl)-sn-glycero-3-phosphoethanolamine. 1-(1-Alkenyl)-sn-glycero-3-phosphoethanolamine + H2O <=> Aldehyde + sn-Glycero-3-phosphoethanolamine (R03415, EC 3.3.2.2). Catalysed by alkenylglycerophosphocholine hydrolase: Tmem86a, Tmem86b.
1-(1-Alkenyl)-sn-glycero-3-phosphoethanolamine => O-1-Alk-1-enyl-2-acyl-sn-glycero-3-phosphoethanolamine. Acyl-CoA + 1-(1-Alkenyl)-sn-glycero-3-phosphoethanolamine <=> CoA + O-1-Alk-1-enyl-2-acyl-sn-glycero-3-phosphoethanolamine (R04413, EC 2.3.1.121). Catalysed by lysophospholipid acyltransferase: Lpcat4 (102924813).
O-1-Alk-1-enyl-2-acyl-sn-glycero-3-phosphoethanolamine => 1-(1-Alkenyl)-sn-glycero-3-phosphoethanolamine. O-1-Alk-1-enyl-2-acyl-sn-glycero-3-phosphoethanolamine + H2O <=> 1-(1-Alkenyl)-sn-glycero-3-phosphoethanolamine + Carboxylate (R07379, EC 3.1.1.4). Catalysed by secretory phospholipase A2: Pla2g2c (102907132), Pla2g2f (102907438), Pla2g5 (102908037), 102908132, Pla2g2a (102908346), Pla2g2e (102908664), Pla2g12a (102909227), Pla2g1b (102912001), Pla2g12b (102916608), Pla2g3 (102918330), 102919711, Pla2g2d (143266729), 143270483, 143270486, 143270490, 143270491, 143270634; phospholipase B1, membrane-associated: Plb1 (102913944); cytosolic phospholipase A2: Pla2g4e (102908185), Pla2g4a (102923628), Pla2g4d (102927965), Pla2g4b (102928547), Pla2g4f (102928692); calcium-independent phospholipase A2: Pla2g6 (102920317).
1-(1-Alkenyl)-sn-glycero-3-phosphoethanolamine => 1-(1-Alkenyl)-sn-glycerol. 1-(1-Alkenyl)-sn-glycero-3-phosphoethanolamine + H2O <=> 1-(1-Alkenyl)-sn-glycerol + Ethanolamine phosphate (R07380, EC 3.1.4.-). Catalysed by ectonucleotide pyrophosphatase/phosphodiesterase family member 6: Enpp6 (102912397).
1-(1-Alkenyl)-sn-glycero-3-phosphoethanolamine => 1-(1-Alkenyl)-sn-glycero-3-phosphate. 1-(1-Alkenyl)-sn-glycero-3-phosphoethanolamine + H2O <=> 1-(1-Alkenyl)-sn-glycero-3-phosphate + Ethanolamine (R07388, EC 3.1.4.39). Catalysed by ectonucleotide pyrophosphatase/phosphodiesterase family member 2: Enpp2 (102928520); lysophospholipase D: Gdpd1 (102923717), Gdpd3 (102924103).
O-1-Alk-1-enyl-2-acyl-sn-glycero-3-phosphoethanolamine <=> 1-Alkenyl-2-acylglycerol. O-1-Alk-1-enyl-2-acyl-sn-glycero-3-phosphoethanolamine + CMP <=> 1-Alkenyl-2-acylglycerol + CDP-ethanolamine (R07384, EC 2.7.8.1). Catalysed by ethanolaminephosphotransferase: Selenoi (102913776); choline/ethanolamine phosphotransferase: Cept1 (102919764).
O-1-Alk-1-enyl-2-acyl-sn-glycero-3-phosphoethanolamine => 2-Acyl-1-(1-alkenyl)-sn-glycero-3-phosphate. O-1-Alk-1-enyl-2-acyl-sn-glycero-3-phosphoethanolamine + H2O <=> 2-Acyl-1-(1-alkenyl)-sn-glycero-3-phosphate + Ethanolamine (R07385, EC 3.1.4.4). Catalysed by phospholipase D1/2: Pld2 (102911773), Pld1 (102927766).
1-Alkyl-2-acetyl-sn-glycerol => 2-Acetyl-1-alkyl-sn-glycero-3-phosphocholine. CDP-choline + 1-Alkyl-2-acetyl-sn-glycerol <=> CMP + 2-Acetyl-1-alkyl-sn-glycero-3-phosphocholine (R04321, EC 2.7.8.2). Catalysed by choline/ethanolamine phosphotransferase: Cept1.
2-Acetyl-1-alkyl-sn-glycero-3-phosphocholine => 1-Organyl-2-lyso-sn-glycero-3-phosphocholine. 2-Acetyl-1-alkyl-sn-glycero-3-phosphocholine + H2O <=> 1-Organyl-2-lyso-sn-glycero-3-phosphocholine + Acetate (R04452, EC 3.1.1.47). Catalysed by platelet-activating factor acetylhydrolase: Pafah2 (102914097), Pla2g7 (102918116); platelet-activating factor acetylhydrolase IB subunit alpha: Pafah1b1 (102928498); platelet-activating factor acetylhydrolase IB subunit beta/gamma: Pafah1b3 (102910386), Pafah1b2 (102925825).
1-Organyl-2-lyso-sn-glycero-3-phosphocholine => 2-Acetyl-1-alkyl-sn-glycero-3-phosphocholine. Acetyl-CoA + 1-Organyl-2-lyso-sn-glycero-3-phosphocholine <=> CoA + 2-Acetyl-1-alkyl-sn-glycero-3-phosphocholine (R03437, EC 2.3.1.67). Catalysed by lysophosphatidylcholine acyltransferase / lyso-PAF acetyltransferase: 102913106, Lpcat2 (102926419), Lpcat1 (102927055); lysophospholipid acyltransferase: Lpcat4.
1-Organyl-2-lyso-sn-glycero-3-phosphocholine => 1-Radyl-2-acyl-sn-glycero-3-phosphocholine. Acyl-CoA + 1-Organyl-2-lyso-sn-glycero-3-phosphocholine <=> CoA + 1-Radyl-2-acyl-sn-glycero-3-phosphocholine (R03438, EC 2.3.1.23). Catalysed by lysophosphatidylcholine acyltransferase / lyso-PAF acetyltransferase: 102913106, Lpcat2, Lpcat1.
1-Radyl-2-acyl-sn-glycero-3-phosphocholine => 1-Organyl-2-lyso-sn-glycero-3-phosphocholine. 1-Radyl-2-acyl-sn-glycero-3-phosphocholine + H2O <=> 1-Organyl-2-lyso-sn-glycero-3-phosphocholine + Carboxylate (R07387, EC 3.1.1.4). Catalysed by secretory phospholipase A2: Pla2g2c, Pla2g2f, Pla2g5, 102908132, Pla2g2a, Pla2g2e, Pla2g12a, Pla2g1b, Pla2g12b, Pla2g3, 102919711, Pla2g2d, 143270483, 143270486, 143270490, 143270491, 143270634; phospholipase B1, membrane-associated: Plb1; cytosolic phospholipase A2: Pla2g4e, Pla2g4a, Pla2g4d, Pla2g4b, Pla2g4f; calcium-independent phospholipase A2: Pla2g6.
2-Acyl-1-alkyl-sn-glycero-3-phosphate => 1-Alkyl-2-acylglycerol. 2-Acyl-1-alkyl-sn-glycero-3-phosphate + H2O <=> 1-Alkyl-2-acylglycerol + Orthophosphate (R04162, EC 3.1.3.4). Catalysed by phospholipid phosphatase: Plpp3 (102917352), Plpp1 (102918288), Plpp2 (102918363).
1-Alkyl-2-acylglycerol => 1-Alkyl-2-acylglycerophosphoethanolamine. CDP-ethanolamine + 1-Alkyl-2-acylglycerol <=> CMP + 1-Alkyl-2-acylglycerophosphoethanolamine (R06364, EC 2.7.8.1). Catalysed by ethanolaminephosphotransferase: Selenoi; choline/ethanolamine phosphotransferase: Cept1.
1-Alkyl-2-acylglycerophosphoethanolamine => O-1-Alk-1-enyl-2-acyl-sn-glycero-3-phosphoethanolamine. 1-Alkyl-2-acylglycerophosphoethanolamine + 2 Ferrocytochrome b5 + Oxygen + 2 H+ <=> O-1-Alk-1-enyl-2-acyl-sn-glycero-3-phosphoethanolamine + 2 Ferricytochrome b5 + 2 H2O (R04571, EC 1.14.19.77). Catalysed by plasmanylethanolamine desaturase: Peds1 (102913870).
1-Alkyl-2-acylglycerol => 1-Radyl-2-acyl-sn-glycero-3-phosphocholine. 1-Alkyl-2-acylglycerol + CDP-choline <=> 1-Radyl-2-acyl-sn-glycero-3-phosphocholine + CMP (R07389, EC 2.7.8.2). Catalysed by choline/ethanolamine phosphotransferase: Cept1.
Acylglycerone phosphate => O-Alkylglycerone phosphate. Acylglycerone phosphate + Long-chain alcohol <=> O-Alkylglycerone phosphate + Long-chain acid anion (R04311, EC 2.5.1.26). Catalysed by alkyldihydroxyacetonephosphate synthase: Agps (102917200).

This pathway is Ether lipid metabolism - Peromyscus maniculatus bairdii (prairie deer mouse).
KEGG pathway pmav00565
Class: Metabolism > Lipid metabolism

[Modules complete in this genome]
Sulfoglycolipids biosynthesis, ceramide/1-alkyl-2-acylglycerol => sulfatide/seminolipid (M00067)
